Biosynthesis of unsaturated fatty acids - Eulemur rufifrons (Bennett's brown lemur)
KEGG pathway eruf01040
Organism: Eulemur rufifrons (Bennett's brown lemur) (Eukaryotes > Animals > Mammals > Primates)
Derived from the reference map by orthology, which does not show that the pathway is active here.
Only part of this genome's gene assignments is listed here.
Class: Metabolism > Lipid metabolism

## beta-Oxidation, peroxisome, VLCFA (module M00861, complete in this genome)
1. (6Z,9Z,12Z,15Z,18Z,21Z)-Tetracosahexaenoyl-CoA => (2E,6Z,9Z,12Z,15Z,18Z,21Z)-Tetracosaheptaenoyl-CoA. (6Z,9Z,12Z,15Z,18Z,21Z)-Tetracosahexaenoyl-CoA + Oxygen <=> (2E,6Z,9Z,12Z,15Z,18Z,21Z)-Tetracosaheptaenoyl-CoA + Hydrogen peroxide (R07934, EC 1.3.3.6). Catalysed by acyl-CoA oxidase: ACOX1 (138392235), ACOX3 (138401234).
2. (2E,6Z,9Z,12Z,15Z,18Z,21Z)-Tetracosaheptaenoyl-CoA => (3R,6Z,9Z,12Z,15Z,18Z,21Z)-3-Hydroxytetracosahexaenoyl-CoA. (3R,6Z,9Z,12Z,15Z,18Z,21Z)-3-Hydroxytetracosahexaenoyl-CoA <=> (2E,6Z,9Z,12Z,15Z,18Z,21Z)-Tetracosaheptaenoyl-CoA + H2O (R07935, EC 4.2.1.119). Catalysed by (3R)-3-hydroxyacyl-CoA dehydrogenase / 3a,7a,12a-trihydroxy-5b-cholest-24-enoyl-CoA hydratase / enoyl-CoA hydratase 2: HSD17B4 (138398355).
3. (3R,6Z,9Z,12Z,15Z,18Z,21Z)-3-Hydroxytetracosahexaenoyl-CoA => (6Z,9Z,12Z,15Z,18Z,21Z)-3-Oxotetracosahexaenoyl-CoA. (3R,6Z,9Z,12Z,15Z,18Z,21Z)-3-Hydroxytetracosahexaenoyl-CoA + NAD+ <=> (6Z,9Z,12Z,15Z,18Z,21Z)-3-Oxotetracosahexaenoyl-CoA + NADH + H+ (R07936, EC 1.1.1.-). Catalysed by (3R)-3-hydroxyacyl-CoA dehydrogenase / 3a,7a,12a-trihydroxy-5b-cholest-24-enoyl-CoA hydratase / enoyl-CoA hydratase 2: HSD17B4.
4. (6Z,9Z,12Z,15Z,18Z,21Z)-3-Oxotetracosahexaenoyl-CoA => (4Z,7Z,10Z,13Z,16Z,19Z)-Docosahexaenoyl-CoA. (4Z,7Z,10Z,13Z,16Z,19Z)-Docosahexaenoyl-CoA + Acetyl-CoA <=> CoA + (6Z,9Z,12Z,15Z,18Z,21Z)-3-Oxotetracosahexaenoyl-CoA (R07937, EC 2.3.1.16, 2.3.1.176). Catalysed by acetyl-CoA acyltransferase 1: ACAA1 (138388093); sterol carrier protein 2: SCP2 (138390646).
5. New starting compound: (6Z,9Z,12Z,15Z,18Z)-Tetracosapentaenoyl-CoA => (2E,6Z,9Z,12Z,15Z,18Z)-Tetracosahexaenoyl-CoA. (6Z,9Z,12Z,15Z,18Z)-Tetracosapentaenoyl-CoA + Oxygen <=> (2E,6Z,9Z,12Z,15Z,18Z)-Tetracosahexaenoyl-CoA + Hydrogen peroxide (R07950, EC 1.3.3.6). Catalysed by acyl-CoA oxidase: ACOX1, ACOX3.
6. (2E,6Z,9Z,12Z,15Z,18Z)-Tetracosahexaenoyl-CoA => (3R,6Z,9Z,12Z,15Z,18Z)-3-Hydroxytetracosapentaenoyl-CoA. (3R,6Z,9Z,12Z,15Z,18Z)-3-Hydroxytetracosapentaenoyl-CoA <=> (2E,6Z,9Z,12Z,15Z,18Z)-Tetracosahexaenoyl-CoA + H2O (R07951, EC 4.2.1.119). Catalysed by (3R)-3-hydroxyacyl-CoA dehydrogenase / 3a,7a,12a-trihydroxy-5b-cholest-24-enoyl-CoA hydratase / enoyl-CoA hydratase 2: HSD17B4.
7. (3R,6Z,9Z,12Z,15Z,18Z)-3-Hydroxytetracosapentaenoyl-CoA => (6Z,9Z,12Z,15Z,18Z)-3-Oxotetracosapentaenoyl-CoA. (3R,6Z,9Z,12Z,15Z,18Z)-3-Hydroxytetracosapentaenoyl-CoA + NAD+ <=> (6Z,9Z,12Z,15Z,18Z)-3-Oxotetracosapentaenoyl-CoA + NADH + H+ (R07952, EC 1.1.1.-). Catalysed by (3R)-3-hydroxyacyl-CoA dehydrogenase / 3a,7a,12a-trihydroxy-5b-cholest-24-enoyl-CoA hydratase / enoyl-CoA hydratase 2: HSD17B4.
8. (6Z,9Z,12Z,15Z,18Z)-3-Oxotetracosapentaenoyl-CoA => (4Z,7Z,10Z,13Z,16Z)-Docosapentaenoyl-CoA. (4Z,7Z,10Z,13Z,16Z)-Docosapentaenoyl-CoA + Acetyl-CoA <=> CoA + (6Z,9Z,12Z,15Z,18Z)-3-Oxotetracosapentaenoyl-CoA (R07953, EC 2.3.1.16, 2.3.1.176). Catalysed by acetyl-CoA acyltransferase 1: ACAA1; sterol carrier protein 2: SCP2.

## Further reactions
(4Z,7Z,10Z,13Z,16Z,19Z)-Docosahexaenoyl-CoA => (4Z,7Z,10Z,13Z,16Z,19Z)-Docosahexaenoic acid. (4Z,7Z,10Z,13Z,16Z,19Z)-Docosahexaenoyl-CoA + H2O <=> CoA + (4Z,7Z,10Z,13Z,16Z,19Z)-Docosahexaenoic acid (R08180, EC 3.1.2.2). Catalysed by acyl-coenzyme A thioesterase 1/2/4: ACOT4 (138380715), 138398607.
Palmitoyl-CoA => Hexadecanoic acid. Palmitoyl-CoA + H2O <=> CoA + Hexadecanoic acid (R01274, EC 3.1.2.2). Catalysed by acyl-coenzyme A thioesterase 1/2/4: ACOT4, 138398607; acyl-coenzyme A thioesterase 7: ACOT7 (138389117).
Palmitoyl-CoA => 3-Oxostearoyl-CoA + CO2 + CoA. Malonyl-CoA + Palmitoyl-CoA <=> 3-Oxostearoyl-CoA + CoA + CO2 (R07758, EC 2.3.1.199). Catalysed by elongation of very long chain fatty acids protein 6: ELOVL6 (138375526).
3-Oxostearoyl-CoA + NADPH + H+ => NADP+ + 3-Hydroxyoctadecanoyl-CoA. 3-Oxostearoyl-CoA + NADPH + H+ <=> 3-Hydroxyoctadecanoyl-CoA + NADP+ (R07759, EC 1.1.1.330). Catalysed by 17beta-estradiol 17-dehydrogenase / very-long-chain 3-oxoacyl-CoA reductase: HSD17B12 (138384356).
3-Hydroxyoctadecanoyl-CoA => (2E)-Octadecenoyl-CoA. 3-Hydroxyoctadecanoyl-CoA <=> (2E)-Octadecenoyl-CoA + H2O (R07760, EC 4.2.1.134). Catalysed by very-long-chain (3R)-3-hydroxyacyl-CoA dehydratase: HACD1 (138375296), HACD3 (138375320), HACD2 (138386348), HACD4 (138387303).
NADPH + H+ + (2E)-Octadecenoyl-CoA => Stearoyl-CoA. (2E)-Octadecenoyl-CoA + NADPH + H+ <=> Stearoyl-CoA + NADP+ (R07761, EC 1.3.1.93). Catalysed by very-long-chain enoyl-CoA reductase: TECR (138389103).
Stearoyl-CoA => Oleoyl-CoA. Stearoyl-CoA + 2 Ferrocytochrome b5 + Oxygen + 2 H+ <=> Oleoyl-CoA + 2 Ferricytochrome b5 + 2 H2O (R02222, EC 1.14.19.1). Catalysed by stearoyl-CoA desaturase (Delta-9 desaturase): SCD (138376324), SCD5 (138393982).
Oleoyl-CoA => (9Z)-Octadecenoic acid. Oleoyl-CoA + H2O <=> CoA + (9Z)-Octadecenoic acid (R08176, EC 3.1.2.2). Catalysed by acyl-coenzyme A thioesterase 1/2/4: ACOT4, 138398607; acyl-coenzyme A thioesterase 7: ACOT7.
Linoleoyl-CoA => gamma-Linolenoyl-CoA. Linoleoyl-CoA + 2 Ferrocytochrome b5 + Oxygen + 2 H+ <=> gamma-Linolenoyl-CoA + 2 Ferricytochrome b5 + 2 H2O (R03814, EC 1.14.19.3). Catalysed by acyl-CoA 6-desaturase (Delta-6 desaturase): FADS2 (138384575).
gamma-Linolenoyl-CoA => (6Z,9Z,12Z)-Octadecatrienoic acid. gamma-Linolenoyl-CoA + H2O <=> CoA + (6Z,9Z,12Z)-Octadecatrienoic acid (R08181, EC 3.1.2.2). Catalysed by acyl-coenzyme A thioesterase 1/2/4: ACOT4, 138398607; acyl-coenzyme A thioesterase 7: ACOT7.
Linoleoyl-CoA => Linoleate. Linoleoyl-CoA + H2O <=> CoA + Linoleate (R08177, EC 3.1.2.2). Catalysed by acyl-coenzyme A thioesterase 1/2/4: ACOT4, 138398607; acyl-coenzyme A thioesterase 7: ACOT7.
(9Z,12Z,15Z)-Octadecatrienoyl-CoA => (6Z,9Z,12Z,15Z)-Octadecatetraenoyl-CoA. (9Z,12Z,15Z)-Octadecatrienoyl-CoA + 2 Ferrocytochrome b5 + Oxygen + 2 H+ <=> (6Z,9Z,12Z,15Z)-Octadecatetraenoyl-CoA + 2 Ferricytochrome b5 + 2 H2O (R07933, EC 1.14.19.3). Catalysed by acyl-CoA 6-desaturase (Delta-6 desaturase): FADS2.
(9Z,12Z,15Z)-Octadecatrienoyl-CoA => (9Z,12Z,15Z)-Octadecatrienoic acid. (9Z,12Z,15Z)-Octadecatrienoyl-CoA + H2O <=> CoA + (9Z,12Z,15Z)-Octadecatrienoic acid (R08178, EC 3.1.2.2). Catalysed by acyl-coenzyme A thioesterase 1/2/4: ACOT4, 138398607; acyl-coenzyme A thioesterase 7: ACOT7.
Oleoyl-CoA => (6Z,9Z)-Octadecadienoyl-CoA. Oleoyl-CoA + 2 Ferrocytochrome b5 + Oxygen + 2 H+ <=> (6Z,9Z)-Octadecadienoyl-CoA + 2 Ferricytochrome b5 + 2 H2O (R12167, EC 1.14.19.3). Catalysed by acyl-CoA 6-desaturase (Delta-6 desaturase): FADS2.
Stearoyl-CoA => Octadecanoic acid. Stearoyl-CoA + H2O <=> CoA + Octadecanoic acid (R08174, EC 3.1.2.2). Catalysed by acyl-coenzyme A thioesterase 1/2/4: ACOT4, 138398607; acyl-coenzyme A thioesterase 7: ACOT7.
Eicosanoyl-CoA => Icosanoic acid. Eicosanoyl-CoA + H2O <=> CoA + Icosanoic acid (R08175, EC 3.1.2.2). Catalysed by acyl-coenzyme A thioesterase 1/2/4: ACOT4, 138398607.
(9Z,12Z,15Z,18Z,21Z)-Tetracosapentaenoyl-CoA => (6Z,9Z,12Z,15Z,18Z,21Z)-Tetracosahexaenoyl-CoA. (9Z,12Z,15Z,18Z,21Z)-Tetracosapentaenoyl-CoA + 2 Ferrocytochrome b5 + Oxygen + 2 H+ <=> (6Z,9Z,12Z,15Z,18Z,21Z)-Tetracosahexaenoyl-CoA + 2 Ferricytochrome b5 + 2 H2O (R11110, EC 1.14.19.3). Catalysed by acyl-CoA 6-desaturase (Delta-6 desaturase): FADS2.
(9Z,12Z,15Z,18Z)-Tetracosatetraenoyl-CoA => (6Z,9Z,12Z,15Z,18Z)-Tetracosapentaenoyl-CoA. (9Z,12Z,15Z,18Z)-Tetracosatetraenoyl-CoA + 2 Ferrocytochrome b5 + Oxygen + 2 H+ <=> (6Z,9Z,12Z,15Z,18Z)-Tetracosapentaenoyl-CoA + 2 Ferricytochrome b5 + 2 H2O (R11111, EC 1.14.19.3). Catalysed by acyl-CoA 6-desaturase (Delta-6 desaturase): FADS2.
Icosenoyl-CoA => (8Z,11Z)-Icosadienoyl-CoA. Icosenoyl-CoA + 2 Ferrocytochrome b5 + Oxygen + 2 H+ <=> (8Z,11Z)-Icosadienoyl-CoA + 2 Ferricytochrome b5 + 2 H2O (R12168, EC 1.14.19.3). Catalysed by acyl-CoA 6-desaturase (Delta-6 desaturase): FADS2.
(8Z,11Z)-Icosadienoyl-CoA => (5Z,8Z,11Z)-Icosatrienoyl-CoA. (8Z,11Z)-Icosadienoyl-CoA + 2 Ferrocytochrome b5 + Oxygen + 2 H+ <=> (5Z,8Z,11Z)-Icosatrienoyl-CoA + 2 Ferricytochrome b5 + 2 H2O (R12169, EC 1.14.19.44). Catalysed by acyl-CoA (8-3)-desaturase (Delta-5 desaturase): FADS1 (138385306).
(11Z,14Z,17Z)-Icosatrienoyl-CoA => (8Z,11Z,14Z,17Z)-Icosatetraenoyl-CoA. (11Z,14Z,17Z)-Icosatrienoyl-CoA + 2 Ferrocytochrome b5 + Oxygen + 2 H+ <=> (8Z,11Z,14Z,17Z)-Icosatetraenoyl-CoA + 2 Ferricytochrome b5 + 2 H2O (R12170, EC 1.14.19.3). Catalysed by acyl-CoA 6-desaturase (Delta-6 desaturase): FADS2.
(8Z,11Z,14Z,17Z)-Icosatetraenoyl-CoA => (5Z,8Z,11Z,14Z,17Z)-Icosapentaenoyl-CoA. (8Z,11Z,14Z,17Z)-Icosatetraenoyl-CoA + 2 Ferrocytochrome b5 + Oxygen + 2 H+ <=> (5Z,8Z,11Z,14Z,17Z)-Icosapentaenoyl-CoA + 2 Ferricytochrome b5 + 2 H2O (R11060, EC 1.14.19.44). Catalysed by acyl-CoA (8-3)-desaturase (Delta-5 desaturase): FADS1.
(5Z,8Z,11Z,14Z,17Z)-Icosapentaenoyl-CoA => (5Z,8Z,11Z,14Z,17Z)-Icosapentaenoic acid. (5Z,8Z,11Z,14Z,17Z)-Icosapentaenoyl-CoA + H2O <=> CoA + (5Z,8Z,11Z,14Z,17Z)-Icosapentaenoic acid (R08179, EC 3.1.2.2). Catalysed by acyl-coenzyme A thioesterase 1/2/4: ACOT4, 138398607.
(11Z,14Z)-Icosadienoyl-CoA => 8,11,14-Eicosatrienoyl-CoA. (11Z,14Z)-Icosadienoyl-CoA + 2 Ferrocytochrome b5 + Oxygen + 2 H+ <=> 8,11,14-Eicosatrienoyl-CoA + 2 Ferricytochrome b5 + 2 H2O (R12171, EC 1.14.19.3). Catalysed by acyl-CoA 6-desaturase (Delta-6 desaturase): FADS2.
8,11,14-Eicosatrienoyl-CoA => Dihomo-gamma-linolenate. 8,11,14-Eicosatrienoyl-CoA + H2O <=> CoA + Dihomo-gamma-linolenate (R08182, EC 3.1.2.2). Catalysed by acyl-coenzyme A thioesterase 1/2/4: ACOT4, 138398607.
8,11,14-Eicosatrienoyl-CoA => Arachidonyl-CoA. 8,11,14-Eicosatrienoyl-CoA + 2 Ferrocytochrome b5 + Oxygen + 2 H+ <=> Arachidonyl-CoA + 2 Ferricytochrome b5 + 2 H2O (R11059, EC 1.14.19.44). Catalysed by acyl-CoA (8-3)-desaturase (Delta-5 desaturase): FADS1.
Arachidonyl-CoA => Arachidonate. Arachidonyl-CoA + H2O <=> CoA + Arachidonate (R08183, EC 3.1.2.2). Catalysed by acyl-coenzyme A thioesterase 1/2/4: ACOT4, 138398607.
Palmitoyl-CoA => Sapienoyl-CoA. Palmitoyl-CoA + 2 Ferrocytochrome b5 + Oxygen + 2 H+ <=> Sapienoyl-CoA + 2 Ferricytochrome b5 + 2 H2O (R12172, EC 1.14.19.3). Catalysed by acyl-CoA 6-desaturase (Delta-6 desaturase): FADS2.
Palmitoyl-CoA => Palmitoleoyl-CoA. Palmitoyl-CoA + 2 Ferrocytochrome b5 + Oxygen + 2 H+ <=> Palmitoleoyl-CoA + 2 Ferricytochrome b5 + 2 H2O (R12173, EC 1.14.19.1). Catalysed by stearoyl-CoA desaturase (Delta-9 desaturase): SCD, SCD5.

## Other genes on the map
BAAT (138387445): bile acid-CoA:amino acid N-acyltransferase [K00659; EC 2.3.1.65, 3.1.2.27, 3.1.2.2]
ELOVL5 (138395385): elongation of very long chain fatty acids protein 5 [K10244; EC 2.3.1.199]
ELOVL4 (138395777): elongation of very long chain fatty acids protein 4 [K10249; EC 2.3.1.199]
ELOVL7 (138398268): elongation of very long chain fatty acids protein 7 [K10250; EC 2.3.1.199]

## Modules complete in this genome
Fatty acid elongation in endoplasmic reticulum (M00415)
beta-Oxidation, peroxisome, VLCFA (M00861)
